# Vesicle trafficking > Golgi-ER retrograde trafficking > Coat protein I (COPI) coatomer machinery > coat protein complex > subunit beta2

Organism: Petunia axillaris
Source: MapMan bin assignment (PLAZA 5.0)

Genes assigned to this bin (3):
- Peaxi162Scf00015g00310
- Peaxi162Scf00207g00922
- Peaxi162Scf00034g01011

Identifier: 22.2.1.1.2
Parent bin: Vesicle trafficking > Golgi-ER retrograde trafficking > Coat protein I (COPI) coatomer machinery > coat protein complex
